One subsystem of EMBL GEMs Alicyclobacillus hesperidum DSM 12489, a genome-scale metabolic model of Alicyclobacillus hesperidum DSM 12489: 6 reactions and 8 genes.
The model file names no subsystems; reactions are grouped by the subsystem or pathway that their identifiers have in BiGG, VMH, KEGG or MetaCyc, so a group may be only a fragment of its pathway.

reaction | equation | compartment | EC | gene rule | PMID
Malate synthase | Acetyl-CoA + Glyoxylate + H2O -> Coenzyme A + H+ + L-Malate | cytosol | 2.3.3.9 | WP_058095026.1 | -
Malic enzyme (NAD) | L-Malate + Nicotinamide adenine dinucleotide -> CO2 + Nicotinamide adenine dinucleotide - reduced + Pyruvate | cytosol | 1.1.1.39 | WP_074693684.1 | -
Malic enzyme (NADP) | L-Malate + Nicotinamide adenine dinucleotide phosphate -> CO2 + Nicotinamide adenine dinucleotide phosphate - reduced + Pyruvate | cytosol | 1.1.1.40 | WP_040289016.1 or WP_074693684.1 | -
Inorganic diphosphatase | H2O + Diphosphate -> H+ + 2 Phosphate | cytosol | 3.6.1.1 | WP_006448290.1 or WP_074691371.1 or WP_074693521.1 or WP_083341195.1 | -
Inorganic triphosphatase | H2O + Inorganic triphosphate -> H+ + Phosphate + Diphosphate | cytosol | 3.6.1.25 | WP_074693521.1 or WP_083341195.1 | -
Phosphoenolpyruvate carboxylase | CO2 + H2O + Phosphoenolpyruvate -> H+ + Oxaloacetate + Phosphate | cytosol | 4.1.1.31 | WP_040289020.1 | -

Genes: WP_058095026.1, WP_074693684.1, WP_040289016.1, WP_006448290.1, WP_074691371.1, WP_074693521.1, WP_083341195.1, WP_040289020.1

Subsystem: Anaplerotic Reactions